Organism: Rhizorhabdus dicambivorans Ndbn-20, genome GCF_002355275.1 (Alphaproteobacteria); 9 of 11 orthologous groups of one pathway present.

- PrsA, Phosphoribosylpyrophosphate synthetase (COG0462; EC 2.7.6.1): CMV14_RS05075 (WP_066964111.1, 104 aa), CMV14_RS05080 (WP_083215879.1, 53 aa), CMV14_RS25250 (WP_238147328.1, 290 aa)
- HisG, ATP phosphoribosyltransferase (COG0040; EC 2.4.2.17): CMV14_RS01610 (WP_066959948.1, 225 aa)
- HisI2, Phosphoribosyl-ATP pyrophosphohydrolase (COG0140; EC 3.6.1.31): CMV14_RS03275 (WP_066968933.1, 106 aa)
- HisI1, Phosphoribosyl-AMP cyclohydrolase (COG0139; EC 3.5.4.19): CMV14_RS12085 (WP_066959333.1, 129 aa)
- HisA, Phosphoribosylformimino-5-aminoimidazole carboxamide ribonucleotide (ProFAR) isomerase (COG0106; EC 5.3.1.16): CMV14_RS01425 (WP_066959857.1, 243 aa)
- HisF, Imidazole glycerol-phosphate, synthase subunit (COG0107; EC 4.3.2.10): CMV14_RS01430 (WP_066959860.1, 253 aa)
- HisH, Imidazole glycerol-phosphate synthase, glutamine amidotransferase subunit (COG0118; EC 4.3.2.10): CMV14_RS01420 (WP_066959855.1, 204 aa)
- HisB2, Imidazole glycerol-phosphate dehydratase (COG0131; EC 4.2.1.19): CMV14_RS01415 (WP_066959852.1, 195 aa)
- HisD, Histidinol dehydrogenase (COG0141; EC 1.1.1.23): CMV14_RS01605 (WP_066959946.1, 429 aa), CMV14_RS09780 (WP_066970199.1, 440 aa)
Not found in this genome: HisB1/GmhB (COG0241), HIS2 (COG1387)

Pathway or system: Histidine biosynthesis.
